Propanoate metabolism in Bacillus atrophaeus Detrick 3
Subsystem of AGORA2 Bacillus atrophaeus Detrick 3, a genome-scale metabolic model of Bacillus atrophaeus Detrick 3, version 2.01. It holds 14 reactions and 32 genes.

- 2-Hydroxybutyrate + Nicotinamide adenine dinucleotide <-> 2-Oxobutanoate + proton + Nicotinamide adenine dinucleotide - reduced in the cytosol. 2-Hydroxybutyrate:NAD+ Oxidoreductase (EC 1.1.1.27), encoded by BATRDET3_RS13825 or WP_003328025.1.
- Acetoacetate + ATP + Coenzyme A -> Acetoacetyl-CoA + AMP + Diphosphate in the cytosol. Acetoacetyl Coenzyme A:Acetate Coa-Transferase (EC 6.2.1.16), encoded by (WP_003327720.1 or BATRDET3_RS20240 or BATRDET3_RS17990 or BATRDET3_RS20250 or WP_003325178.1 or BATRDET3_RS03775 or BATRDET3_RS13445 or BATRDET3_RS06580 or BATRDET3_RS04995) and unknown gene.
- ATP + proton + Isobutyrate, 2-Methylpropanoate <-> 2-Methylpropanoyl phosphate + ADP in the cytosol. ATP:branched-chain-fatty-acid 1-phosphotransferase, encoded by AAHT65_RS09070 or WP_003325186.1 or WP_003328885.1.
- 2-methylcitrate(3-) -> (Z)-but-2-ene-1,2,3-tricarboxylate + Water in the cytosol. 2-methylcitrate dehydratase (EC 4.2.1.79), encoded by WP_003325495.1 or BATRDET3_RS02390.
- (Z)-but-2-ene-1,2,3-tricarboxylate + Water <-> (2S,3R)-3-hydroxybutane-1,2,3-tricarboxylate in the cytosol. 2-Methylisocitrate Dehydratase (EC 4.2.1.99), encoded by BATRDET3_RS04865.
- (2S,3R)-3-hydroxybutane-1,2,3-tricarboxylate <-> Pyruvate + Succinate in the cytosol. methylisocitrate lyase (EC 4.1.3.30), encoded by BATRDET3_RS02385 or WP_003325496.1.
- Malonyl-CoA + Pyruvate <-> Acetyl-CoA + Oxaloacetate in the cytosol. Malonyl CoA pyruvate carboxytransferase, encoded by WP_003329023.1 or BATRDET3_RS15360.
- (S)-methylmalonyl-CoA(5-) + Pyruvate <-> Oxaloacetate + Propanoyl-CoA in the cytosol. S 2 Methyl 3 oxopropanoyl CoA pyruvate carboxyltransferase, encoded by BATRDET3_RS15360 or WP_003329023.1.
- hydrogenphosphate + Propanoyl-CoA -> Coenzyme A + Propanoyl phosphate in the cytosol. Phosphate acetyltransferase (EC 2.3.1.8), encoded by pta or BATRDET3_RS10825.
- ADP + Propanoyl phosphate <-> ATP + Propionate in the cytosol. Propionate kinase (EC 2.7.2.1), encoded by AAHT65_RS00305 or BATRDET3_RS12230.
- ATP + Coenzyme A + Propionate -> ADP + hydrogenphosphate + Propanoyl-CoA in the cytosol. Acetate Coenzyme A Ligase (ADP-Forming) (EC 6.2.1.13), encoded by BATRDET3_RS12400 and unknown gene.
- (R)-methylmalonyl-CoA(5-) <-> (S)-methylmalonyl-CoA(5-) in the cytosol. methylmalonyl-CoA epimerase (EC 5.1.99.1), encoded by BATRDET3_RS02295 or WP_003326273.1 or WP_003325516.1.
- Water + (S)-methylmalonyl-CoA(5-) <-> Methylmalonate + Coenzyme A + proton in the cytosol. (S)-Methylmalonyl-CoA hydrolase, encoded by BATRDET3_RS16635.
- Coenzyme A + 3-oxopropanoate + Nicotinamide adenine dinucleotide phosphate <-> proton + Malonyl-CoA + Nicotinamide adenine dinucleotide phosphate - reduced in the cytosol. 3-Oxopropanoate:NADP+ oxidoreductase (decarboxylating, CoA-acetylating), encoded by WP_003328886.1 or BATRDET3_RS14730.

Genes: BATRDET3_RS13825, WP_003328025.1, WP_003327720.1, BATRDET3_RS20240, BATRDET3_RS17990, BATRDET3_RS20250, WP_003325178.1, BATRDET3_RS03775, BATRDET3_RS13445, BATRDET3_RS06580, BATRDET3_RS04995, BATRDET3_RS12400, AAHT65_RS09070, WP_003325186.1, WP_003328885.1, WP_003329023.1, BATRDET3_RS15360, WP_003325495.1, BATRDET3_RS02390, BATRDET3_RS02385, WP_003325496.1, BATRDET3_RS04865, BATRDET3_RS16635, BATRDET3_RS02295, WP_003326273.1, WP_003325516.1, WP_003328886.1, BATRDET3_RS14730, AAHT65_RS00305, BATRDET3_RS12230, pta, BATRDET3_RS10825